Cellular respiration > oxidative phosphorylation > NADH dehydrogenase complex > module N (electron input) > component NQO3
Utricularia gibba, MapMan bin assignment (PLAZA 5.0)

Identifier: 2.4.1.1.3
Parent bin: Cellular respiration > oxidative phosphorylation > NADH dehydrogenase complex > module N (electron input)

Genes assigned to this bin (1):
- unitig_748.g8633
